Organism: Hoylesella loescheii DSM 19665 = JCM 12249 = ATCC 15930. Proteins placed by automatic annotation (unreviewed entries).

Sub-pathway: pyridoxine 5'-phosphate from D-erythrose 4-phosphate
Step 3 of 5: phosphoserine transaminase (EC 2.6.1.52). Genes: serC (HMPREF1991_03092, A0A069QLX8)
  O-phospho-L-serine + 2-oxoglutarate = 3-phosphooxypyruvate + L-glutamate [RHEA:14329]
  4-(phosphooxy)-L-threonine + 2-oxoglutarate = (R)-3-hydroxy-2-oxo-4-phosphooxybutanoate + L-glutamate [RHEA:16573]

Pathway: pyridoxine 5'-phosphate biosynthesis (cofactor biosynthesis) in Hoylesella loescheii DSM 19665 = JCM 12249 = ATCC 15930.
